EMBL GEMs Melghirimyces thermohalophilus DSM 45514: Glycerolipid metabolism
Organism: Melghirimyces thermohalophilus DSM 45514
3 reactions and 3 genes.
The model file names no subsystems; reactions are grouped by the subsystem or pathway that their identifiers have in BiGG, VMH, KEGG or MetaCyc, so a group may be only a fragment of its pathway.

- D-Glyceraldehyde + H+ + NADPH → Glycerol + NADP+ in the cytosol. Alcohol dehydrogenase  glycerol  NADP (EC 1.1.1.72), encoded by WP_091565276.1.
- ATP + Dihydroxyacetone → ADP + Dihydroxyacetone phosphate + H+ in the cytosol. Dihydroxyacetone kinase (EC 2.7.1.29), encoded by WP_091566682.1.
- D-Glyceraldehyde + H2O + NAD+ → (R)-Glycerate + 2 H+ + NADH in the cytosol. D-Glyceraldehyde dehydrogenase (EC 1.2.1.3), encoded by WP_091570472.1.

Genes: WP_091565276.1, WP_091566682.1, WP_091570472.1